Organism: Actinoplanes friuliensis DSM 7358, genome GCF_000494755.1 (Actinomycetota); 1 of 2 orthologous groups of one pathway present.

- AsnB, Asparagine synthetase B (glutamine-hydrolyzing) (COG0367; EC 6.3.5.4): AFR_RS21320 (WP_023362874.1, 639 aa), AFR_RS33335 (WP_023561233.1, 590 aa)
Not found in this genome: AsnA (COG2502)

Pathway or system: Asparagine biosynthesis.
